Organism: Fragaria vesca
Source: MapMan bin assignment (PLAZA 5.0)

Phytosiderophore biosynthesis (2):
FvH4_4g09260, FvH4_6g07450

Ferric cation-chelator transporter (6):
FvH4_1g25380, FvH4_4g36810, FvH4_5g10970, FvH4_5g18420, FvH4_6g53820, FvH4_7g32520

Coumarin biosynthesis (2):
FvH4_3g15580, FvH4_3g45310

MapMan bin: Nutrient uptake > metal homeostasis > iron > chelation-based strategy uptake
Identifier: 25.4.2.2
Parent bin: Nutrient uptake > metal homeostasis > iron
Child terms with annotated genes: Nutrient uptake > metal homeostasis > iron > chelation-based strategy uptake > phytosiderophore biosynthesis (2); Nutrient uptake > metal homeostasis > iron > chelation-based strategy uptake > ferric cation-chelator transporter (YSL) (6); Nutrient uptake > metal homeostasis > iron > chelation-based strategy uptake > iron-mobilizing coumarin biosynthesis (2)
